EMBL GEMs Bacillus filamentosus SGD 14: Alanine and Aspartate Metabolism
Organism: Bacillus filamentosus SGD 14
8 reactions and 15 genes.
The model file names no subsystems; reactions are grouped by the subsystem or pathway that their identifiers have in BiGG, VMH, KEGG or MetaCyc, so a group may be only a fragment of its pathway.

- L-Alanine <=> D-Alanine in the cytosol. Alanine racemase (EC 5.1.1.1), encoded by alr.
- 2-Oxoglutarate + L-Alanine <=> L-Glutamate + Pyruvate in the cytosol. L-alanine transaminase (EC 2.6.1.2), encoded by B1B01_RS17865 or B1B01_RS23520.
- 2-Oxoglutarate + L-Aspartate <=> L-Glutamate + Oxaloacetate in the cytosol. Aspartate transaminase (EC 2.6.1.1), encoded by phnW or B1B01_RS22755 or B1B01_RS14600 or B1B01_RS07655 or B1B01_RS11325 or B1B01_RS23520.
- L-Asparagine + H2O => L-Aspartate + Ammonium in the periplasm. L-asparaginase (EC 3.5.1.38), encoded by B1B01_RS16265.
- L-Asparagine + H2O => L-Aspartate + Ammonium in the cytosol. L-asparaginase (EC 3.5.1.38), encoded by B1B01_RS03010 or B1B01_RS18385.
- L-Aspartate + ATP + L-Glutamine + H2O => AMP + L-Asparagine + L-Glutamate + H+ + Diphosphate in the cytosol. Asparagine synthase (glutamine-hydrolysing) (EC 6.3.5.4), encoded by asnB or asnB or B1B01_RS04700.
- L-Aspartate + H2O + O2 => Hydrogen peroxide + Ammonium + Oxaloacetate in the cytosol. L-aspartate oxidase (EC 1.4.3.2), encoded by nadB.
- L-Aspartate => Fumarate + Ammonium in the cytosol. L-aspartase (EC 4.3.1.1), encoded by aspA.

Genes: alr, B1B01_RS17865, B1B01_RS23520, B1B01_RS03010, B1B01_RS18385, B1B01_RS16265, asnB, B1B01_RS04700, nadB, aspA, phnW, B1B01_RS22755, B1B01_RS14600, B1B01_RS07655, B1B01_RS11325